Organism: Marchantia polymorpha
Source: MapMan bin assignment (MapMan store resource 538)

Genes assigned to this bin (3):
- mapoly0028s0041
- mapoly0086s0063
- mapoly0070s0052

MapMan bin: Lipid metabolism > sphingolipid metabolism > complex sphingolipid biosynthesis > sphingolipid fatty acid 2-hydroxylase (FAH)
Identifier: 5.4.3.2
Parent bin: Lipid metabolism > sphingolipid metabolism > complex sphingolipid biosynthesis
